Organism: Salmonella bongori serovar 66:z41:- str. SA19983605. Proteins placed by automatic annotation (unreviewed entries).

Sub-pathway: putrescine from agmatine
Step 1 of 1: agmatinase (EC 3.5.3.11). Genes: speB (LFZ56_03960, A0A248K5W5)
  agmatine + H2O = urea + putrescine [RHEA:13929]

Pathway: putrescine biosynthesis via agmatine pathway (amine and polyamine biosynthesis) in Salmonella bongori serovar 66:z41:- str. SA19983605.
